Organism: Marinobacter salinus. Proteins placed by automatic annotation (unreviewed entries).

Member: D-alanine--D-alanine ligase (EC 6.3.2.4). Genes: ddl (BKP64_11500, A0A1D9GM89)
  2 D-alanine + ATP = D-alanyl-D-alanine + ADP + phosphate + H(+) [RHEA:11224]
Member: UDP-N-acetylmuramate dehydrogenase (EC 1.3.1.98). Genes: murB (BKP64_04110, A0A1D9GJ59)
  UDP-N-acetyl-alpha-D-muramate + NADP(+) = UDP-N-acetyl-3-O-(1-carboxyvinyl)-alpha-D-glucosamine + NADPH + H(+) [RHEA:12248]
Member: glutamate racemase (EC 5.1.1.3). Genes: murI (BKP64_10185, A0A1D9GLI8)
  L-glutamate = D-glutamate [RHEA:12813]
Member: UDP-N-acetylmuramoyl-L-alanine--D-glutamate ligase (EC 6.3.2.9). Genes: murD (BKP64_11520, A0A1D9GMI9)
  UDP-N-acetyl-alpha-D-muramoyl-L-alanine + D-glutamate + ATP = UDP-N-acetyl-alpha-D-muramoyl-L-alanyl-D-glutamate + ADP + phosphate + H(+) [RHEA:16429]
Member: UDP-N-acetylglucosamine 1-carboxyvinyltransferase (EC 2.5.1.7). Genes: murA (BKP64_02270, A0A1D9GHH4)
  phosphoenolpyruvate + UDP-N-acetyl-alpha-D-glucosamine = UDP-N-acetyl-3-O-(1-carboxyvinyl)-alpha-D-glucosamine + phosphate [RHEA:18681]
Member: UDP-N-acetylmuramate--L-alanine ligase (EC 6.3.2.8). Genes: murC (BKP64_11505, A0A1D9GM82)
  UDP-N-acetyl-alpha-D-muramate + L-alanine + ATP = UDP-N-acetyl-alpha-D-muramoyl-L-alanine + ADP + phosphate + H(+) [RHEA:23372]
Member: UDP-N-acetylmuramoyl-L-alanyl-D-glutamate--2,6-diaminopimelate ligase (EC 6.3.2.13). Genes: murE (BKP64_11535, A0A1D9GMJ5)
  UDP-N-acetyl-alpha-D-muramoyl-L-alanyl-D-glutamate + meso-2,6-diaminopimelate + ATP = UDP-N-acetyl-alpha-D-muramoyl-L-alanyl-gamma-D-glutamyl-meso-2,6-diaminopimelate + ADP + phosphate + H(+) [RHEA:23676]
Member: peptidoglycan glycosyltransferase (EC 2.4.99.28). Genes: mtgA (BKP64_01265, A0A1D9GHD3), mrdB (BKP64_11315, A0A1D9GMH1), BKP64_11970 (A0A1D9GMI1), ftsW (BKP64_11515, A0A1D9GMW4), BKP64_12680 (A0A1D9GNJ0)
  [GlcNAc-(1->4)-Mur2Ac(oyl-L-Ala-gamma-D-Glu-L-Lys-D-Ala-D-Ala)](n)-di-trans,octa-cis-undecaprenyl diphosphate + beta-D-GlcNAc-(1->4)-Mur2Ac(oyl-L-Ala-gamma-D-Glu-L-Lys-D-Ala-D-Ala)-di-trans,octa-cis-undecaprenyl diphosphate = [GlcNAc-(1->4)-Mur2Ac(oyl-L-Ala-gamma-D-Glu-L-Lys-D-Ala-D-Ala)](n+1)-di-trans,octa-cis-undecaprenyl diphosphate + di-trans,octa-cis-undecaprenyl diphosphate + H(+) [RHEA:23708]
Member: UDP-N-acetylmuramoyl-tripeptide--D-alanyl-D-alanine ligase (EC 6.3.2.10). Genes: murF (BKP64_11530, A0A1D9GM87)
  D-alanyl-D-alanine + UDP-N-acetyl-alpha-D-muramoyl-L-alanyl-gamma-D-glutamyl-meso-2,6-diaminopimelate + ATP = UDP-N-acetyl-alpha-D-muramoyl-L-alanyl-gamma-D-glutamyl-meso-2,6-diaminopimeloyl-D-alanyl-D-alanine + ADP + phosphate + H(+) [RHEA:28374]
Member: phospho-N-acetylmuramoyl-pentapeptide-transferase (EC 2.7.8.13). Genes: mraY (BKP64_11525, A0A1D9GM79)
  UDP-N-acetyl-alpha-D-muramoyl-L-alanyl-gamma-D-glutamyl-meso-2,6-diaminopimeloyl-D-alanyl-D-alanine + di-trans,octa-cis-undecaprenyl phosphate = di-trans,octa-cis-undecaprenyl diphospho-N-acetyl-alpha-D-muramoyl-L-alanyl-D-glutamyl-meso-2,6-diaminopimeloyl-D-alanyl-D-alanine + UMP [RHEA:28386]
Member: undecaprenyldiphospho-muramoylpentapeptide beta-N-acetylglucosaminyltransferase (EC 2.4.1.227). Genes: murG (BKP64_11510, A0A1D9GMB5)
  di-trans,octa-cis-undecaprenyl diphospho-N-acetyl-alpha-D-muramoyl-L-alanyl-D-glutamyl-meso-2,6-diaminopimeloyl-D-alanyl-D-alanine + UDP-N-acetyl-alpha-D-glucosamine = di-trans,octa-cis-undecaprenyl diphospho-[N-acetyl-alpha-D-glucosaminyl-(1->4)]-N-acetyl-alpha-D-muramoyl-L-alanyl-D-glutamyl-meso-2,6-diaminopimeloyl-D-alanyl-D-alanine + UDP + H(+) [RHEA:31227]
Other members. Genes: BKP64_01310 (A0A1D9GHC2), BKP64_03120 (A0A1D9GHX8), BKP64_06805 (A0A1D9GJU2), mrdA (BKP64_11320, A0A1D9GM43), BKP64_11305 (A0A1D9GM48), ftsI (BKP64_11540, A0A1D9GML2), BKP64_14755 (A0A1D9GNX0), BKP64_14735 (A0A1D9GP56), murJ (BKP64_11805, A0A1D9GS98)

Pathway: peptidoglycan biosynthesis (cell wall biogenesis) in Marinobacter salinus.
